SNARE interactions in vesicular transport - Eurypyga helias (sunbittern)
KEGG pathway ehs04130
Organism: Eurypyga helias (sunbittern) (Eukaryotes > Animals > Birds > other Neoaves)
The steps and any description are KEGG's general ones. This genome's genes are matched to them by orthology.
Class: Genetic Information Processing > Folding, sorting and degradation

Interactions and regulation (reference wiring, genes placed by orthology):
  VAMP1/104506100 [VAMP2]/104502768 [VAMP3] activates the complex of SNAP23 + STX2.
  VAMP4 activates the complex of SNAP23 + STX2.
  VAMP4 activates the complex of STX16 + STX6 + VTI1B/VTI1A.
  BET1/BET1L activates the complex of SEC22B + GOSR2.
  SEC22B activates the complex of BNIP1 + USE1 + STX18.

Genes:
  STX2 (104508483): syntaxin-2 isoform X1 [K08486]
  STX19 (104502762): syntaxin-19 [K08487]
  STX11 (104502765): syntaxin-11 [K08487]
  STX7 (104517253): syntaxin-7 [K08488]
  STX16 (104511522): syntaxin-16 [K08489]
  STX17 (104502491): syntaxin-17 [K08491]
  STX18 (104513071): syntaxin-18 [K08492]
  VTI1B (104504623): vesicle transport through interaction with t-SNAREs homolog 1B [K08493]
  VTI1A (104507266): vesicle transport through interaction with t-SNAREs homolog 1A [K08493]
  GOSR1 (104506407): Golgi SNAP receptor complex member 1 [K08495]
  GOSR2 (104504716): Golgi SNAP receptor complex member 2 [K08496]
  BNIP1 (104504064): vesicle transport protein SEC20 [K08497]
  STX6 (104504186): syntaxin-6 [K08498]
  BET1 (104507204): BET1 homolog [K08504]
  BET1L (104516797): LOW QUALITY PROTEIN: BET1-like protein [K08504]
  USE1 (104507156): vesicle transport protein USE1 [K08507]
  SNAP23 (104516172): synaptosomal-associated protein 23 isoform X1 [K08508]
  SNAP29 (104503671): synaptosomal-associated protein 29 [K08509]
  VAMP1 (104517337): vesicle-associated membrane protein 1 [K08510]
  104506100: vesicle-associated membrane protein 3-like [K13504]
  104502768: vesicle-associated membrane protein 3 [K13505]
  VAMP4 (104507535): vesicle-associated membrane protein 4 [K08513]
  VAMP7 (104510509): vesicle-associated membrane protein 7 isoform X1 [K08515]
  SEC22B (104506851): vesicle-trafficking protein SEC22b [K08517]
